A KEGG organism pathway
Organism: Shigella flexneri NCTC1 (serotype 2a) (Prokaryotes > Bacteria > Enterobacteria > Shigella)
The steps and any description are KEGG's general ones. This genome's genes are matched to them by orthology.

[Interactions and regulation (reference wiring, genes placed by orthology)]
- yfhO activates tusA.
- tusA activates tusD.
- tusD activates tusC and yccK.
- yccK activates mnmA by binding.
- moaD binds moeB.
- moaD activates moaE.
- ynjE_1 is linked to yfhO (relation type not given).
- yfhO activates moeB.
- dsrH activates tusC.
- yfhO activates thiI.
- thiI binds thiF_2.
- thiS activates thiF_2.

[Genes]
- yfhO (NCTC1_02832): cysteine desulfurase,Cysteine desulfurase,cysteine desulfurase,Uncharacterized protein conserved in bacteria,cysteine desulfurase IscS,Aminotransferase class-V [K04487; EC 2.8.1.7]
- tusA (NCTC1_03769): sulfur transfer protein SirA,Sulfurtransferase TusA,sulfur transfer protein SirA,Uncharacterized conserved protein,selenium metabolism protein YedF,SirA-like protein [K04085; EC 2.8.1.-]
- dsrH (NCTC1_03641): sulfur transfer complex subunit TusB,tRNA 2-thiouridine synthesizing protein B,sulfur transfer complex subunit TusB,Uncharacterized conserved protein involved in oxidation of intracellular sulfur,sulfur relay protein TusB/DsrH,DsrH like protein [K07237]
- tusC (NCTC1_03642): sulfur relay protein TusC,tRNA 2-thiouridine synthesizing protein C,sulfur relay protein TusC,Uncharacterized protein involved in the oxidation of intracellular sulfur,sulfur relay protein TusC/DsrF,DsrE/DsrF-like family [K07236]
- tusD (NCTC1_03643): sulfur transfer complex subunit TusD,Sulfurtransferase TusD,sulfur transfer complex subunit TusD,Uncharacterized conserved protein involved in intracellular sulfur reduction,sulfur relay protein TusD/DsrE,DsrE/DsrF-like family [K07235; EC 2.8.1.-]
- yccK (NCTC1_01008): Sulfurtransferase tusE,Sulfurtransferase TusE,sulfur transfer protein TusE,sulfur relay protein, TusE/DsrC/DsvC family,DsrC like protein [K11179; EC 2.8.1.-]
- mnmA (NCTC1_01210): putative tRNA(5-methylaminomethyl-2-thiouridylate) methyltransferase, contains the PP-loop ATPase domain,tRNA-specific 2-thiouridylase mnmA,tRNA-specific 2-thiouridylase MnmA,Predicted ATPase of the PP-loop superfamily implicated in cell cycle control,tRNA (5-methylaminomethyl-2-thiouridylate)-methyltransferase, tRNA methyl transferase [K00566; EC 2.8.1.13]
- moaE (NCTC1_00742): molybdopterin guanine dinucleotide biosynthesis protein MoaE,Molybdopterin synthase catalytic subunit,molybdopterin guanine dinucleotide biosynthesis protein MoaE,Molybdopterin converting factor, large subunit,MoaE protein [K03635; EC 2.8.1.12]
- moaD (NCTC1_00741): molybdopterin synthase small subunit,Sulfur carrier protein moaD,molybdopterin synthase small subunit,molybdopterin converting factor, subunit 1,ThiS family [K03636]
- ynjE_1 (NCTC1_01579): thiosulfate sulfur transferase,Thiosulfate sulfurtransferase YnjE precursor,3-mercaptopyruvate sulfurtransferase,Rhodanese-like domain [K21028; EC 2.8.1.11]
- moeB (NCTC1_00786): molybdopterin biosynthesis protein MoeB,Molybdopterin-synthase adenylyltransferase,molybdopterin biosynthesis protein MoeB,molybdopterin synthase sulfurylase MoeB,ThiF family [K21029; EC 2.7.7.80]
- moaC (NCTC1_00740): molybdenum cofactor biosynthesis protein MoaC,Molybdenum cofactor biosynthesis protein C,molybdenum cofactor biosynthesis protein MoaC,molybdenum cofactor biosynthesis protein C,MoaC family [K03637; EC 4.6.1.17]
- mog (NCTC1_00010): Molybdopterin biosynthesis mog protein,Molybdopterin adenylyltransferase,molybdenum cofactor biosynthesis protein MogA,Molybdopterin biosynthesis enzyme,molybdenum cofactor synthesis domain,Probable molybdopterin binding domain [K03831; EC 2.7.7.75]
- moaB (NCTC1_00739): molybdenum cofactor biosynthesis protein B,Molybdenum cofactor biosynthesis protein B,bifunctional molybdenum cofactor biosynthesis protein MoaC/MogA,Molybdopterin biosynthesis enzyme,molybdenum cofactor biosynthesis protein B,Probable molybdopterin binding domain [K03638; EC 2.7.7.75]
- thiI (NCTC1_00370): thiamine biosynthesis protein ThiI,tRNA sulfurtransferase,tRNA s(4)U8 sulfurtransferase,tRNA sulfurtransferase ThiI,Thiamine biosynthesis protein (ThiI) [K03151; EC 2.8.1.4]
- thiS (NCTC1_04409): sulfur carrier protein ThiS,Thiamine biosynthesis protein ThiS,sulfur carrier protein ThiS,thiamine biosynthesis protein ThiS,ThiS family [K03154]
- thiF_2 (NCTC1_04410): thiamin biosynthesis, thiazole moiety,Sulfur carrier protein ThiS adenylyltransferase,molybdopterin biosynthesis protein MoeB,thiazole biosynthesis adenylyltransferase ThiF,ThiF family [K03148; EC 2.7.7.73]

Name of this pathway: Sulfur relay system - Shigella flexneri NCTC1 (serotype 2a)
KEGG pathway sft04122
Class: Genetic Information Processing > Folding, sorting and degradation
